A KEGG organism pathway
Organism: Leishmania major (Eukaryotes > Protists > Euglenozoa > Kinetoplasts)
Genes are placed on KEGG's reference pathway by orthology. The organism may not use every step.

Reaction sequence 1:
(1) L-Serine => O-Acetyl-L-serine. L-Serine + Acetyl-CoA <=> O-Acetyl-L-serine + CoA (R00586, EC 2.3.1.30). Catalysed by serine O-acetyltransferase: SAT (LMJF_34_2850).
(2) O-Acetyl-L-serine + Hydrogen sulfide => L-Cysteine. O-Acetyl-L-serine + Hydrogen sulfide <=> L-Cysteine + Acetate (R00897, EC 2.5.1.47). Catalysed by cysteine synthase: LMJF_36_3590.

Further reactions:
Thiosulfate => Sulfite. Thiosulfate + Cyanide ion <=> Sulfite + Thiocyanate (R01931, EC 2.8.1.1). Catalysed by thiosulfate/3-mercaptopyruvate sulfurtransferase: MST (LMJF_05_0970).

Compounds on the reference map, across all species:
Acetate; Succinate; 3'-Phosphoadenylyl sulfate; Adenosine 3',5'-bisphosphate; Sulfate; L-Serine; Acetaldehyde; Sulfur; Sulfite; L-Cysteine; L-Homocysteine; Adenylyl sulfate; Taurine; L-Homoserine; Hydrogen sulfide; Thiosulfate; Methanethiol; Dimethyl sulfide; O-Acetyl-L-serine; O-Succinyl-L-homoserine; Trithionate; Tetrathionate; 2-(Methylthio)ethanesulfonate; S,S-Dimethyl-beta-propiothetin; 3-(Methylthio)propanoate; Dimethyl sulfone; Dimethyl sulfoxide; Methanesulfonic acid; Alkanesulfonate; S-Sulfanylglutathione; Polysulfide; 3-(Methylthio)propanoyl-CoA; 3-(Methylthio)acryloyl-CoA; Protein-trisulfide

The pathway described above: Sulfur metabolism - Leishmania major
KEGG pathway lma00920
Class: Metabolism > Energy metabolism

Sulfur is an essential element for life and the metabolism of organic sulfur compounds plays an important role in the global sulfur cycle. Sulfur occurs in various oxidation states ranging from +6 in sulfate to -2 in sulfide (H2S). Sulfate reduction can occur in both an energy consuming assimilatory pathway and an energy producing dissimilatory pathway. The assimilatory pathway, which is found in a wide range of organisms, produces reduced sulfur compounds for the biosynthesis of S-containing amino acids and does not lead to direct excretion of sulfide. In the dissimilatory pathway, which is restricted to obligatory anaerobic bacterial and archaeal lineages, sulfate (or sulfur) is the terminal electron acceptor of the respiratory chain producing large quantities of inorganic sulfide. Both pathways start from the activation of sulfate by reaction with ATP to form adenylyl sulfate (APS). In the assimilatory pathway APS is converted to 3'-phosphoadenylyl sulfate (PAPS) and then reduced to sulfite, and sulfite is further reduced to sulfide by the assimilatory sulfite reductase. In the dissimilatory pathway APS is directly reduced to sulfite, and sulfite is further reduced to sulfide by the dissimilatory sulfite reductase. The capacity for oxidation of sulfur is quite widespread among bacteria and archaea, comprising phototrophs and chemolithoautotrophs. The SOX (sulfur-oxidation) system is a well-known sulfur oxidation pathway and is found in both photosynthetic and non-photosynthetic sulfur-oxidizing bacteria. Green sulfur bacteria and purple sulfur bacteria carry out anoxygenic photosynthesis with reduced sulfur compounds such as sulfide and elemental sulfur, as well as thiosulfate (in some species with the SOX system), as the electron donor for photoautotrophic growth. In some chemolithoautotrophic sulfur oxidizers (such as Thiobacillus denitrificans), it has been suggested that dissimilatory sulfur reduction enzymes operate in the reverse direction, forming a sulfur oxidation pathway from sulfite to APS and then to sulfate.

Modules complete in this genome:
Cysteine biosynthesis, serine => cysteine (M00021)

Related pathways:
Glycine, serine and threonine metabolism; Cysteine and methionine metabolism
